MapMan bin: Lipid metabolism > lipid trafficking > endoplasmic reticulum-plastid lipid transfer
Species: Aquilegia oxysepala
Database: MapMan bin assignment (PLAZA 5.0)
Identifier: 5.8.2
Parent bin: Lipid metabolism > lipid trafficking
Child terms with annotated genes: Lipid metabolism > lipid trafficking > endoplasmic reticulum-plastid lipid transfer > phospholipid transverse translocation (16); Lipid metabolism > lipid trafficking > endoplasmic reticulum-plastid lipid transfer > TGD lipid importer complex (3); Lipid metabolism > lipid trafficking > endoplasmic reticulum-plastid lipid transfer > lipid trafficking cofactor (TGD4) (1); Lipid metabolism > lipid trafficking > endoplasmic reticulum-plastid lipid transfer > lipid trafficking cofactor (TGD5) (1); Lipid metabolism > lipid trafficking > endoplasmic reticulum-plastid lipid transfer > long-chain acyl-CoA synthetase (LACS9) (1)

Lipid metabolism > lipid trafficking > endoplasmic reticulum-plastid lipid transfer > phospholipid transverse translocation (16):
Aqoxy3G01036, Aqoxy4G03273, Aqoxy4G00692, Aqoxy3G02944, Aqoxy6G00042, Aqoxy6G00337, Aqoxy7G04030, Aqoxy3G00843_Aqoxy3G00842, Aqoxy3G02040, Aqoxy1G01674, Aqoxy3G04149, Aqoxy3G03842, Aqoxy2G00009, Aqoxy4G02325, Aqoxy3G00410, Aqoxy7G01174

Lipid metabolism > lipid trafficking > endoplasmic reticulum-plastid lipid transfer > TGD lipid importer complex (3):
Aqoxy7G04120, Aqoxy5G02725, Aqoxy2G03151

Lipid metabolism > lipid trafficking > endoplasmic reticulum-plastid lipid transfer > lipid trafficking cofactor (TGD4) (1):
Aqoxy2G02502

Lipid metabolism > lipid trafficking > endoplasmic reticulum-plastid lipid transfer > lipid trafficking cofactor (TGD5) (1):
Aqoxy6G02785

Lipid metabolism > lipid trafficking > endoplasmic reticulum-plastid lipid transfer > long-chain acyl-CoA synthetase (LACS9) (1):
Aqoxy6G00214
